Arachidonic acid metabolism - Shewanella japonica
KEGG pathway sja00590
Organism: Shewanella japonica (Prokaryotes > Bacteria > other Gammaproteobacteria > Shewanella)
The steps and any description are KEGG's general ones. This genome's genes are matched to them by orthology.
Class: Metabolism > Lipid metabolism

Reactions:
* Phosphatidylcholine <=> Arachidonate. Phosphatidylcholine + H2O <=> 1-Acyl-sn-glycero-3-phosphocholine + Arachidonate (R01317, EC 3.1.1.4). Catalysed by phospholipase A1/A2: SJ2017_3411.
* Leukotriene A4 => Leukotriene B4. Leukotriene A4 + H2O <=> Leukotriene B4 (R03057, EC 3.3.2.6). Catalysed by leukotriene-A4 hydrolase: SJ2017_2868.
